MapMan bin: Protein biosynthesis > ribosome biogenesis > large ribosomal subunit (LSU) > LSU processome > pre-60S ribosomal subunit nuclear export > export factor (MRT4)
Species: Chenopodium quinoa
Database: MapMan bin assignment (MapMan store resource 546)
Identifier: 17.1.2.2.2.6
Parent bin: Protein biosynthesis > ribosome biogenesis > large ribosomal subunit (LSU) > LSU processome > pre-60S ribosomal subunit nuclear export

Genes assigned to this bin (3):
- aur62020868-ra
- aur62018551-ra
- aur62020111-ra
